Methylamine degradation in Salipiger abyssi

Class: One-carbon metabolism. Proteins placed by automatic annotation (unreviewed entries).

Other members. Genes: Ga0080574_TMP634 (A0A1P8UNM4)
